Ribosome 30S subunit in Paraliobacillus zengyii X-1125

Genome GCF_003268595.1 (Bacilli); 21 of 21 orthologous groups present.

- RpsA, Ribosomal protein S1 (COG0539): DM447_RS10590 (WP_112181193.1, 379 aa)
- RpsB, Ribosomal protein S2 (COG0052): DM447_RS08825 (WP_112180870.1, 255 aa)
- RpsC, Ribosomal protein S3 (COG0092): DM447_RS00890 (WP_112179289.1, 213 aa)
- RpsD, Ribosomal protein S4 or related protein (COG0522): DM447_RS13010 (WP_112182746.1, 200 aa)
- RpsE, Ribosomal protein S5 (COG0098): DM447_RS00945 (WP_112179309.1, 167 aa)
- RpsF, Ribosomal protein S6 (COG0360): DM447_RS18135 (WP_112182584.1, 96 aa)
- RpsG, Ribosomal protein S7 (COG0049): DM447_RS00830 (WP_112179267.1, 156 aa)
- RpsH, Ribosomal protein S8 (COG0096): DM447_RS00930 (WP_112179304.1, 132 aa)
- RpsI, Ribosomal protein S9 (COG0103): DM447_RS01030 (WP_112179334.1, 130 aa)
- RpsJ, Ribosomal protein S10 (COG0051): DM447_RS00855 (WP_112179277.1, 102 aa)
- RpsK, Ribosomal protein S11 (COG0100): DM447_RS00990 (WP_112179321.1, 129 aa)
- RpsL, Ribosomal protein S12 (COG0048): DM447_RS00825 (WP_112179265.1, 137 aa)
- RpsM, Ribosomal protein S13 (COG0099): DM447_RS00985 (WP_112179320.1, 121 aa)
- RpsN, Ribosomal protein S14 (COG0199): DM447_RS00925 (WP_112179302.1, 61 aa), DM447_RS17650 (WP_112182491.1, 89 aa)
- RpsO, Ribosomal protein S15P/S13E (COG0184): DM447_RS08920 (WP_112180888.1, 89 aa)
- RpsP, Ribosomal protein S16 (COG0228): DM447_RS08565 (WP_112180821.1, 90 aa)
- RpsQ, Ribosomal protein S17 (COG0186): DM447_RS00905 (WP_112179293.1, 87 aa)
- RpsR, Ribosomal protein S18 (COG0238): DM447_RS18125 (WP_112182582.1, 76 aa)
- RpsS, Ribosomal protein S19 (COG0185): DM447_RS00880 (WP_112179285.1, 92 aa)
- RpsT, Ribosomal protein S20 (COG0268): DM447_RS11855 (WP_112181412.1, 88 aa)
- RpsU, Ribosomal protein S21 (COG0828): DM447_RS11535 (WP_062319095.1, 57 aa)
